# Valine, leucine and isoleucine degradation - Haemophilus parahaemolyticus
KEGG pathway hpaa00280
Organism: Haemophilus parahaemolyticus (Prokaryotes > Bacteria > other Gammaproteobacteria > Haemophilus)
Derived from the reference map by orthology, which does not show that the pathway is active here.
Class: Metabolism > Amino acid metabolism

Reactions:
  L-Leucine <=> 4-Methyl-2-oxopentanoate. L-Leucine + 2-Oxoglutarate <=> 4-Methyl-2-oxopentanoate + L-Glutamate (R01090, EC 2.6.1.42). Catalysed by branched-chain amino acid aminotransferase: E5Q53_06800.
  Enzyme N6-(dihydrolipoyl)lysine => Enzyme N6-(lipoyl)lysine. Enzyme N6-(dihydrolipoyl)lysine + NAD+ <=> Enzyme N6-(lipoyl)lysine + NADH + H+ (R07618, EC 1.8.1.4). Catalysed by dihydrolipoyl dehydrogenase: lpdA (E5Q53_01155).
  2-Methylbut-2-enoyl-CoA => (2S,3S)-3-Hydroxy-2-methylbutanoyl-CoA. (2S,3S)-3-Hydroxy-2-methylbutanoyl-CoA <=> 2-Methylbut-2-enoyl-CoA + H2O (R04204, EC 4.2.1.17). Catalysed by 3-hydroxyacyl-CoA dehydrogenase / enoyl-CoA hydratase / 3-hydroxybutyryl-CoA epimerase: E5Q53_02760.
  (2S,3S)-3-Hydroxy-2-methylbutanoyl-CoA <=> 2-Methylacetoacetyl-CoA. (2S,3S)-3-Hydroxy-2-methylbutanoyl-CoA + NAD+ <=> 2-Methylacetoacetyl-CoA + NADH + H+ (R04203, EC 1.1.1.35). Catalysed by 3-hydroxyacyl-CoA dehydrogenase / enoyl-CoA hydratase / 3-hydroxybutyryl-CoA epimerase: E5Q53_02760.
  2-Methylacetoacetyl-CoA => Propanoyl-CoA + Acetyl-CoA. Propanoyl-CoA + Acetyl-CoA <=> CoA + 2-Methylacetoacetyl-CoA (R00927, EC 2.3.1.16). Catalysed by acetyl-CoA acyltransferase: E5Q53_02755.
  Acetyl-CoA <=> Acetoacetyl-CoA. 2 Acetyl-CoA <=> CoA + Acetoacetyl-CoA (R00238, EC 2.3.1.16). Catalysed by acetyl-CoA acyltransferase: E5Q53_02755.
  2-Methylprop-2-enoyl-CoA => (S)-3-Hydroxyisobutyryl-CoA. 2-Methylprop-2-enoyl-CoA + H2O <=> (S)-3-Hydroxyisobutyryl-CoA (R04224, EC 4.2.1.17). Catalysed by 3-hydroxyacyl-CoA dehydrogenase / enoyl-CoA hydratase / 3-hydroxybutyryl-CoA epimerase: E5Q53_02760.
  3-Methylcrotonyl-CoA <=> 3-Hydroxyisovaleryl-CoA. 3-Hydroxyisovaleryl-CoA <=> 3-Methylcrotonyl-CoA + H2O (R04137, EC 4.2.1.17). Catalysed by 3-hydroxyacyl-CoA dehydrogenase / enoyl-CoA hydratase / 3-hydroxybutyryl-CoA epimerase: E5Q53_02760.
  L-Valine <=> 3-Methyl-2-oxobutanoic acid. L-Valine + 2-Oxoglutarate <=> 3-Methyl-2-oxobutanoic acid + L-Glutamate (R01214, EC 2.6.1.42). Catalysed by branched-chain amino acid aminotransferase: E5Q53_06800.
  L-Isoleucine <=> (S)-3-Methyl-2-oxopentanoic acid. L-Isoleucine + 2-Oxoglutarate <=> (S)-3-Methyl-2-oxopentanoic acid + L-Glutamate (R02199, EC 2.6.1.42). Catalysed by branched-chain amino acid aminotransferase: E5Q53_06800.
